Glycoside Hydrolase family GH46

CAZy family.
Mechanism: Inverting e
3D Structure Status: lysozyme fold
Catalytic Nucleophile/Base: probably Asp
Catalytic Proton Donor: probably Glu

Activities (name, then the residues and bonds around the reacting bond, then the reactant):
EC 3.2.1.132: chitosan endo-b-1,4-N-glucosaminase bDGlcpN 1,4 bDGlcpN 1,4 bDGlcpN 1,4 bDGlcpN H2O
Characterized enzymes:
chitosanase (Cho), EC 3.2.1.132 - Amycolatopsis sp. CsO-2; GenBank BAA94840.1; UniProt Q9LBG4
chitosanase (Csn1; AqCsn1) (partial), EC 3.2.1.132 - Aquabacterium sp. A7-Y; GenBank WCJ12994.1
chitosanase, EC 3.2.1.132 - Bacillus amyloliquefaciens UTK; GenBank BAB19276.1; UniProt Q9ET84
chitosanase (Csn; Csn-SH; DJ95_1257), EC 3.2.1.132 - Bacillus atrophaeus subsp. globigii BSS; GenBank AIK48538.1
chitosanase (Csn), EC 3.2.1.132 - Bacillus sp. DAU101; GenBank ABC66094.1; UniProt A0EQW7
chitosanase (ChoK), EC 3.2.1.132 - Bacillus sp. KFB-CO4; GenBank AAF24188.1; UniProt Q9RC18
chitosananse (Csn-BAC; CDO84_12635), EC 3.2.1.132 - Bacillus sp. MD-5; GenBank ASB61783.1
chitosanase, EC 3.2.1.132 - Bacillus subtilis CH2; GenBank ACX55932.1; UniProt D0FHB6
chitosanase (Csn;BSU26890), EC 3.2.1.132 - Bacillus subtilis subsp. subtilis str. 168; GenBank CAB14630.1; UniProt A0A6M3ZEB4, B9W6G0, O07921; PDB 7C6C, 7C6D
chitosanase (CsnV26), EC 3.2.1.132 - Bacillus subtilis V26; GenBank WP_003237265.1; UniProt A0A9W5PDY8
chitosanase A (CsnA), EC 3.2.1.132 - Burkholderia gladioli CHB101; GenBank WP_186096533.1; UniProt Q9XDS6
chitosanase (GsCsn46A; YC6258_05941) (Csn46A), EC 3.2.1.132 - Gynuella sunshinyii YC6258; GenBank AJQ97965.1; UniProt A0A0C5VFC0; PDB 6LWU, 6X2Q
chitosanase (TCH-2), EC 3.2.1.132 - Heyndrickxia coagulans CK108; GenBank AAL40906.1; UniProt Q8VU68
chitosanase, EC 3.2.1.132 - Janthinobacterium sp. 4239; GenBank ADB89905.1; UniProt D3J1N7
chitosanase 1 (Csn1; KSE_15150), EC 3.2.1.132 - Kitasatospora setae KM-6054; GenBank BAJ27342.1; UniProt E4N811
chitosanase 2 (Csn2; CscC; Csn2BH; Csn2H; KSE_40860), EC 3.2.1.132 - Kitasatospora setae KM-6054; GenBank BAJ29876.1; UniProt E4NEU0
chitosanase 3 (Csn3; CscB; KSE_40930), EC 3.2.1.132 - Kitasatospora setae KM-6054; GenBank BAJ29883.1; UniProt E4NEU7
chitosanase OU01, EC 3.2.1.132 - Microbacterium sp. OU01; GenBank ABM91442.1; UniProt A7KBW5, E1AXU1, Q8KZM5; PDB 4OLT, 4QWP
chitosanase (Csn;Cho1), EC 3.2.1.132 - Niallia circulans MH-K1; GenBank BAA01474.2; UniProt P33673; PDB 1QGI, 2D05, 5HWA
chitosanase (Csn;CsnN106), EC 3.2.1.132 - Nocardioides sp. N106; GenBank AAA63405.1; UniProt P48846
chitosanase, EC 3.2.1.132 - Paenibacillus ehimensis EAG1; GenBank BAA23489.1; UniProt O24825
chitosanase (Cto1), EC 3.2.1.132 - Pseudomonas sp. A-01; GenBank BAC06189.1; UniProt Q8KZM5
cold-adapted chitosanase (CsnY), EC 3.2.1.132 - Renibacterium sp. Y82; GenBank QVK09751.1; UniProt A0A8E5XRQ2
chitosanase (CsnA; Csn; ScCsn46A; SCO0677; SCF91.37) (Csn46A), EC 3.2.1.132 - Streptomyces coelicolor A3(2); GenBank CAB61194.1; UniProt Q9RJ88
chitosanase (Shcsn46), EC 3.2.1.132 - Streptomyces hygroscopicus SY1; GenBank ULR56994.1
endochitosanase (Sn1-CSN; BBN63_05810), EC 3.2.1.132 - Streptomyces niveus SCSIO 3406; GenBank AQU65829.1; UniProt A0A1U9QP32
chitosanase (Cns; Chs; CsnN174), EC 3.2.1.132 - Streptomyces sp. N174; GenBank AAA19865.1; UniProt P33665; PDB 1CHK
chitosanase (SACTE_5457), EC 3.2.1.132 - Streptomyces sp. SirexAA-E; GenBank AEN13266.1; UniProt G2NRC4; PDB 4ILY
chitosanase (CsnA), EC 3.2.1.132 - uncultured bacterium; GenBank AJA30433.1; UniProt A0A0A7RCI7
chitosanase (A292L;PBCV1_A292L), EC 3.2.1.132 - Paramecium bursaria Chlorella virus 1; GenBank AAC96660.1; UniProt Q84608
chitosanase 1 (VChtα-1), EC 3.2.1.132 - Paramecium bursaria Chlorella virus CVK2; GenBank BAA20342.1; UniProt O12288